A KEGG organism pathway
Organism: Sphingobacterium cellulitidis (Prokaryotes > Bacteria > Bacteroidota > Sphingobacterium)
Genes are placed on KEGG's reference pathway by orthology. The organism may not use every step.
Only part of this genome's gene assignments is listed here.

Reactions:
- 2-Dehydro-3-deoxy-D-arabino-heptonate 7-phosphate => 3-Dehydroquinate. 2-Dehydro-3-deoxy-D-arabino-heptonate 7-phosphate <=> 3-Dehydroquinate + Orthophosphate (R03083, EC 4.2.3.4). Catalysed by 3-dehydroquinate synthase: aroB (ACF3OC_10605).
- Phenylpyruvate <=> L-Phenylalanine. L-Phenylalanine + 2-Oxoglutarate <=> Phenylpyruvate + L-Glutamate (R00694, EC 2.6.1.9). Catalysed by histidinol-phosphate aminotransferase: hisC (ACF3OC_01705).
- 3-(4-Hydroxyphenyl)pyruvate <=> L-Tyrosine. L-Tyrosine + 2-Oxoglutarate <=> 3-(4-Hydroxyphenyl)pyruvate + L-Glutamate (R00734, EC 2.6.1.9). Catalysed by histidinol-phosphate aminotransferase: hisC.

This pathway is Phenylalanine, tyrosine and tryptophan biosynthesis - Sphingobacterium cellulitidis.
KEGG pathway scel00400
Class: Metabolism > Amino acid metabolism
